Organism: Digitaria exilis
Source: MapMan bin assignment (PLAZA 5.0)

Genes assigned to this bin (2):
- Dexi9A01G0007390
- Dexi9B01G0007050

MapMan bin: Photosynthesis > photophosphorylation > cytochrome b6/f complex > assembly > assembly factor (HCF164)
Identifier: 1.1.2.9.5
Parent bin: Photosynthesis > photophosphorylation > cytochrome b6/f complex > assembly
